A KEGG organism pathway
Organism: Rhizobium sullae (Prokaryotes > Bacteria > Alphaproteobacteria > Rhizobium)
Genes are placed on KEGG's reference pathway by orthology. The organism may not use every step.

[Reactions]
  2-Bromomaleylacetate => 2-Maleylacetate. 2-Bromomaleylacetate + NADH + H+ <=> 2-Maleylacetate + NAD+ + Bromide (R07781, EC 1.3.1.32). Catalysed by maleylacetate reductase: N2599_35820.
  Bromoxynil => 3,5-Dibromo-4-hydroxybenzamide. Bromoxynil + H2O <=> 3,5-Dibromo-4-hydroxybenzamide (R07780, EC 4.2.1.84). Catalysed by nitrile hydratase subunit alpha: nthA (N2599_06235), nthA (N2599_35655); nitrile hydratase subunit beta: nthB (N2599_06240), nthB (N2599_35650).
  2-Fluorobenzoate => 2-Fluorocyclohexadiene-cis,cis-1,2-diol-1-carboxylate. 2-Fluorobenzoate + NADH + H+ + Oxygen <=> 2-Fluorocyclohexadiene-cis,cis-1,2-diol-1-carboxylate + NAD+ (R08100, EC 1.14.12.10). Catalysed by benzoate/toluate 1,2-dioxygenase subunit alpha: N2599_31275; benzoate/toluate 1,2-dioxygenase subunit beta: benB (N2599_31270); benzoate/toluate 1,2-dioxygenase reductase component: benC (N2599_31265).
  2-Fluorobenzoate => 6-Fluorocyclohexadiene-cis,cis-1,2-diol-1-carboxylate. 2-Fluorobenzoate + NADH + H+ + Oxygen <=> 6-Fluorocyclohexadiene-cis,cis-1,2-diol-1-carboxylate + NAD+ (R08101, EC 1.14.12.10). Catalysed by benzoate/toluate 1,2-dioxygenase subunit alpha: N2599_31275; benzoate/toluate 1,2-dioxygenase subunit beta: benB; benzoate/toluate 1,2-dioxygenase reductase component: benC.
  3-Fluorocatechol => 2-Fluoro-cis,cis-muconate. 3-Fluorocatechol + Oxygen <=> 2-Fluoro-cis,cis-muconate (R08114, EC 1.13.11.1). Catalysed by catechol 1,2-dioxygenase: catA (N2599_31280).
  4-Fluorocatechol => 3-Fluoro-cis,cis-muconate. 4-Fluorocatechol + Oxygen <=> 3-Fluoro-cis,cis-muconate (R08115, EC 1.13.11.1). Catalysed by catechol 1,2-dioxygenase: catA.
  3-Fluoro-cis,cis-muconate <=> 4-Fluoromuconolactone (R08116, EC 5.5.1.1). Catalysed by muconate cycloisomerase: N2599_31290.
  3-Fluorobenzoate => 3-Fluorocyclohexadiene-cis,cis-1,2-diol-1-carboxylate. 3-Fluorobenzoate + NADH + Oxygen + H+ <=> 3-Fluorocyclohexadiene-cis,cis-1,2-diol-1-carboxylate + NAD+ (R08108, EC 1.14.12.10). Catalysed by benzoate/toluate 1,2-dioxygenase subunit alpha: N2599_31275; benzoate/toluate 1,2-dioxygenase subunit beta: benB; benzoate/toluate 1,2-dioxygenase reductase component: benC.
  3-Fluorocyclohexadiene-cis,cis-1,2-diol-1-carboxylate => 3-Fluorocatechol. 3-Fluorocyclohexadiene-cis,cis-1,2-diol-1-carboxylate + NAD+ <=> 3-Fluorocatechol + NADH + CO2 + H+ (R08111, EC 1.3.1.25). Catalysed by dihydroxycyclohexadiene carboxylate dehydrogenase: benD (N2599_31260).
  3-Fluorobenzoate => 5-Fluorocyclohexadiene-cis,cis-1,2-diol-1-carboxylate. 3-Fluorobenzoate + NADH + H+ + Oxygen <=> 5-Fluorocyclohexadiene-cis,cis-1,2-diol-1-carboxylate + NAD+ (R08109, EC 1.14.12.10). Catalysed by benzoate/toluate 1,2-dioxygenase subunit alpha: N2599_31275; benzoate/toluate 1,2-dioxygenase subunit beta: benB; benzoate/toluate 1,2-dioxygenase reductase component: benC.
  5-Fluorocyclohexadiene-cis,cis-1,2-diol-1-carboxylate => 4-Fluorocatechol. 5-Fluorocyclohexadiene-cis,cis-1,2-diol-1-carboxylate + NAD+ <=> 4-Fluorocatechol + NADH + CO2 + H+ (R08112, EC 1.3.1.25). Catalysed by dihydroxycyclohexadiene carboxylate dehydrogenase: benD.
  4-Fluorobenzoate => 4-Fluorocyclohexadiene-cis,cis-1,2-diol-1-carboxylate. 4-Fluorobenzoate + NADH + H+ + Oxygen <=> 4-Fluorocyclohexadiene-cis,cis-1,2-diol-1-carboxylate + NAD+ (R08110, EC 1.14.12.10). Catalysed by benzoate/toluate 1,2-dioxygenase subunit alpha: N2599_31275; benzoate/toluate 1,2-dioxygenase subunit beta: benB; benzoate/toluate 1,2-dioxygenase reductase component: benC.
  4-Fluorocyclohexadiene-cis,cis-1,2-diol-1-carboxylate => 4-Fluorocatechol. 4-Fluorocyclohexadiene-cis,cis-1,2-diol-1-carboxylate + NAD+ <=> 4-Fluorocatechol + NADH + CO2 + H+ (R08113, EC 1.3.1.25). Catalysed by dihydroxycyclohexadiene carboxylate dehydrogenase: benD.

This pathway is Fluorobenzoate degradation - Rhizobium sullae.
KEGG pathway rsul00364
Class: Metabolism > Xenobiotics biodegradation and metabolism
